Organism: Homo sapiens
Evidence: text mining, prediction, high-throughput screens or automatic expansion of pathway diagrams; not curated as such by hand

Text-mined or predicted regulation:
1. Transcription factors without a cited paper, each regulates transcription of [this gene product]: E2F1, ETS1, RUNX1, STAT1, TAL1 [PAZAR, DoRothEA confidence D]

Target: GIMAP2
Identifier: Q9UG22
Protein name: GTPase IMAP family member 2